One subsystem of Gut microbiome atlas model msp_0514, a genome-scale metabolic model of unclassified Lachnospiraceae (metagenomic species pangenome msp_0514): 4 reactions.
The model file names no subsystems; reactions are grouped by the subsystem or pathway that their identifiers have in BiGG, VMH, KEGG or MetaCyc, so a group may be only a fragment of its pathway.

1. Ammonia:(acceptor) oxidoreductase, EC 1.7.1.10, 1.7.99.1
   NADH + 2 H+ + Hydroxylamine -> H2O + NAD + NH3  (cytosol)

2. ATP:carbamate phosphotransferase, EC 2.7.2.2
   ADP + Carbamoylphosphate -> ATP + H+ + Carbamate  (cytosol)

3. ammonium-hydroxide:NADP+ oxidoreductase, EC 1.7.1.4
   H2O + 3 NAD + NH4OH -> 3 NADH + 3 H+ + Nitrite  (cytosol)

4. Ferrocytochrome-c:oxygen oxidoreductase, EC 1.7.2.1
   2 H+ + Nitrite + Cytochrome c2+ -> H2O + Cytochrome c3+ + NO  (cytosol)

Subsystem: Nitrogen metabolism